Purine synthesis in Prevotella histicola F0411
Subsystem of AGORA2 Prevotella histicola F0411, a genome-scale metabolic model of Prevotella histicola F0411, version 2.01. It holds 11 reactions and 10 genes.
Reactions are grouped by the subsystem they have in other AGORA2 strains.

1. adenylsuccinate lyase (ADSL1r), EC 4.3.2.2
   N6-(1,2-Dicarboxyethyl)-AMP <=> AMP + Fumarate  (cytoplasm)
   Genes: HMPREF9138_RS10030

2. adenylosuccinate lyase (ADSL2r), EC 4.3.2.2
   (S)-2-[5-Amino-1-(5-phospho-D-ribosyl)imidazole-4-carboxamido]succinate <=> 5-Amino-1-(5-Phospho-D-ribosyl)imidazole-4-carboxamide + Fumarate  (cytoplasm)
   Genes: HMPREF9138_RS10030

3. Phosphoribosylaminoimidazolecarboxamide Formyltransferase (AICART), EC 2.1.2.3
   10-Formyltetrahydrofolate + 5-Amino-1-(5-Phospho-D-ribosyl)imidazole-4-carboxamide <=> 5-Formamido-1-(5-phospho-D-ribosyl)imidazole-4-carboxamide + 5,6,7,8-Tetrahydrofolate  (cytoplasm)
   Genes: (HMPREF9138_RS00695 or HMPREF9138_RS00545) and (HMPREF9138_RS00545 or HMPREF9138_RS00695)

4. IMP Cyclohydrolase (IMPC), EC 2.1.2.3, 3.5.4.10
   H2O + IMP <=> 5-Formamido-1-(5-phospho-D-ribosyl)imidazole-4-carboxamide  (cytoplasm)
   Genes: (HMPREF9138_RS00545 or HMPREF9138_RS00695) and (HMPREF9138_RS00545 or HMPREF9138_RS00695)

5. Glutamine Phosphoribosyldiphosphate Amidotransferase (GLUPRT), EC 2.4.2.14
   L-glutamine + H2O + 5-Phospho-alpha-D-ribose 1-diphosphate => L-glutamate + Diphosphate + 5-Phospho-beta-D-ribosylamine  (cytoplasm)
   Genes: HMPREF9138_RS09155

6. phosphoribosylglycinamide synthetase (PRAGS), EC 6.3.4.13
   ATP + Glycine + 5-Phospho-beta-D-ribosylamine => ADP + N1-(5-Phospho-D-ribosyl)glycinamide + H+ + phosphate  (cytoplasm)
   Genes: HMPREF9138_RS05030

7. GAR transformylase-T (GART), EC 2.1.2.-
   ATP + Formate + N1-(5-Phospho-D-ribosyl)glycinamide => ADP + N2-Formyl-N1-(5-phospho-D-ribosyl)glycinamide + H+ + phosphate  (cytoplasm)
   Genes: HMPREF9138_RS05925

8. Phosphoribosylformylglycinamidine Synthase (PRFGS), EC 6.3.5.3
   ATP + N2-Formyl-N1-(5-phospho-D-ribosyl)glycinamide + L-glutamine + H2O => ADP + 2-(Formamido)-N1-(5-phospho-D-ribosyl)acetamidine + L-glutamate + H+ + phosphate  (cytoplasm)
   Genes: unknown gene and HMPREF9138_RS08685 and HMPREF9138_RS08685

9. phosphoribosylaminoimidazole synthase (PRAIS), EC 6.3.3.1
   ATP + 2-(Formamido)-N1-(5-phospho-D-ribosyl)acetamidine => ADP + 5-amino-1-(5-phospho-D-ribosyl)imidazole + 2 H+ + phosphate  (cytoplasm)
   Genes: HMPREF9138_RS02750

10. Phosphoribosylaminoimidazole carboxylase (AIRC4), EC 4.1.1.21
   5-amino-1-(5-phospho-D-ribosyl)imidazole + ATP + Bicarbonate => 5-amino-1-(5-phospho-D-ribosyl)imidazole-4-carboxylate + ADP + H+ + phosphate  (cytoplasm)
   Genes: HMPREF9138_RS07365 and unknown gene

11. phosphoribosylaminoimidazolesuccinocarboxamide synthase (PRASCSi), EC 6.3.2.6
   5-amino-1-(5-phospho-D-ribosyl)imidazole-4-carboxylate + L-aspartate + ATP => (S)-2-[5-Amino-1-(5-phospho-D-ribosyl)imidazole-4-carboxamido]succinate + ADP + H+ + phosphate  (cytoplasm)
   Genes: HMPREF9138_RS03135

Genes: HMPREF9138_RS10030, HMPREF9138_RS00695, HMPREF9138_RS00545, HMPREF9138_RS07365, HMPREF9138_RS05925, HMPREF9138_RS09155, HMPREF9138_RS05030, HMPREF9138_RS02750, HMPREF9138_RS03135, HMPREF9138_RS08685